Naphthalene degradation - Kosmotoga olearia
KEGG pathway kol00626
Organism: Kosmotoga olearia (Prokaryotes > Bacteria > Thermotogota > Kosmotoga)
The steps and any description are KEGG's general ones. This genome's genes are matched to them by orthology.
Class: Metabolism > Xenobiotics biodegradation and metabolism

[Reactions]
  1-Hydroxymethylnaphthalene => 1-Naphthaldehyde. 1-Hydroxymethylnaphthalene + NAD+ <=> 1-Naphthaldehyde + NADH + H+ (R06917, EC 1.1.1.1). Catalysed by alcohol dehydrogenase: Kole_1524.
  (2-Naphthyl)methanol => 2-Naphthaldehyde. (2-Naphthyl)methanol + NAD+ <=> 2-Naphthaldehyde + NADH + H+ (R06927, EC 1.1.1.1). Catalysed by alcohol dehydrogenase: Kole_1524.
